Lipoprotein biosynthesis (signal peptide cleavage) in Helicobacter mustelae 12198

Class: Protein modification. Proteins placed by automatic annotation (unreviewed entries).

Other members. Genes: lspA (HMU01410, D3UFY2)
